Protein homeostasis > ubiquitin-proteasome system > ubiquitin-fold protein conjugation > RUB/NEDD8 conjugation (neddylation) > RUB ligase E3 activities > RUB ligase E3 protein (DCN1)
Oropetium thomaeum, MapMan bin assignment (PLAZA 5.0)

Identifier: 19.2.2.3.4.2
Parent bin: Protein homeostasis > ubiquitin-proteasome system > ubiquitin-fold protein conjugation > RUB/NEDD8 conjugation (neddylation) > RUB ligase E3 activities

Genes assigned to this bin (2):
- Ot_Chr1_g04171
- Ot_Chr2_g15921
